NPDC1
Organism: Homo sapiens
Evidence: text mining, prediction, high-throughput screens or automatic expansion of pathway diagrams; not curated as such by hand
Identifier: Q9NQX5
Protein name: Neural proliferation differentiation and control protein 1

Text-mined or predicted regulation:
1. GLI1 (Transcription activator GLI1) induces transcription of NPDC1 [TFactS, DoRothEA confidence D; PMID 11719506]
2. Transcription factors without a cited paper, each regulates transcription of NPDC1: CTCF [ENCODE-proximal, PAZAR, DoRothEA confidence D]; EGR1, STAT1, TFAP2C [PAZAR, DoRothEA confidence D]; REST [ENCODE-proximal, HOCOMOCO, JASPAR, ReMap, DoRothEA confidence C]; SREBF2 [ReMap, DoRothEA confidence D]